# Cyanoamino acid metabolism - Aristaeella lactis
KEGG pathway alac00460
Organism: Aristaeella lactis (Prokaryotes > Bacteria > Clostridia > Aristaeella)
Derived from the reference map by orthology, which does not show that the pathway is active here.
Only part of this genome's gene assignments is listed here.
Class: Metabolism > Metabolism of other amino acids

Reactions:
* L-Aspartate => L-Asparagine. ATP + L-Aspartate + Ammonia <=> AMP + Diphosphate + L-Asparagine (R00483, EC 6.3.1.1). Catalysed by aspartate--ammonia ligase: JYE50_12565.
* L-Asparagine => L-Aspartate. L-Asparagine + H2O <=> L-Aspartate + Ammonia (R00485, EC 3.5.1.1). Catalysed by L-asparaginase: ansA (JYE50_08265).
* Dhurrin => (S)-4-Hydroxymandelonitrile. Dhurrin + H2O <=> (S)-4-Hydroxymandelonitrile + beta-D-Glucose (R10035, EC 3.2.1.21). Catalysed by beta-glucosidase: JYE50_11805; beta-glucosidase: JYE50_11750.
* Prunasin => Mandelonitrile. Prunasin + H2O <=> Mandelonitrile + D-Glucose (R02558, EC 3.2.1.21). Catalysed by beta-glucosidase: JYE50_11805; beta-glucosidase: JYE50_11750.
* Amygdalin => Prunasin. Prunasin + D-Glucose <=> Amygdalin + H2O (R02985, EC 3.2.1.21). Catalysed by beta-glucosidase: JYE50_11805; beta-glucosidase: JYE50_11750.
* Lotaustralin => (2R)-2-Hydroxy-2-methylbutanenitrile. Lotaustralin + H2O <=> (2R)-2-Hydroxy-2-methylbutanenitrile + beta-D-Glucose (R10039, EC 3.2.1.21). Catalysed by beta-glucosidase: JYE50_11805; beta-glucosidase: JYE50_11750.
* Linamarin => Acetone cyanohydrin. Linamarin + H2O <=> Acetone cyanohydrin + beta-D-Glucose (R10040, EC 3.2.1.21). Catalysed by beta-glucosidase: JYE50_11805; beta-glucosidase: JYE50_11750.
